# Nutrient uptake > sulfur assimilation > sulfite detoxification

Organism: Chara braunii
Source: MapMan bin assignment (PLAZA 5.0)

Nutrient uptake > sulfur assimilation > sulfite detoxification > sulfite oxidase (1):
CBR_g21855

Identifier: 25.2.2
Parent bin: Nutrient uptake > sulfur assimilation
Child terms with annotated genes: Nutrient uptake > sulfur assimilation > sulfite detoxification > sulfite oxidase (1)
